MapMan bin: Carbohydrate metabolism > starch metabolism > biosynthesis > starch synthase activities > starch synthase (SS5)
Species: Sorghum bicolor
Database: MapMan bin assignment (PLAZA 5.0)
Identifier: 3.2.2.4.5
Parent bin: Carbohydrate metabolism > starch metabolism > biosynthesis > starch synthase activities

Genes assigned to this bin (1):
- LOC8056415 (probable starch synthase 4, chloroplastic/amyloplastic)
